EMBL GEMs Afipia clevelandensis ATCC 49720: Fatty Acid Degradation
Organism: Afipia clevelandensis ATCC 49720
3 reactions and 5 genes.
The model file names no subsystems; reactions are grouped by the subsystem or pathway that their identifiers have in BiGG, VMH, KEGG or MetaCyc, so a group may be only a fragment of its pathway.

1. Acyl-CoA dehydrogenase (butanoyl-CoA), EC 1.3.99.2
   Crotonoyl-CoA + H+ + NADH => Butanoyl-CoA + NAD+  (cytosol)
   Genes: WP_002711409.1

2. Acyl-CoA dehydrogenase (hexanoyl-CoA), EC 1.3.1.44
   H+ + Trans-Hex-2-enoyl-CoA + NADH => Hexanoyl-CoA (n-C6:0CoA) + NAD+  (cytosol)
   Genes: WP_002711409.1 or WP_002714656.1

3. Fatty acid  CoA ligase  tetradecanoate
   ATP + CoA + Tetradecanoate (n-C14:0) => AMP + Diphosphate + Tetradecanoyl-CoA (n-C14:0CoA)  (cytosol)
   Genes: WP_002713122.1 or WP_002715021.1 or WP_002715047.1